# Mtdh
Organism: Rattus norvegicus (translated from human by orthology)
Evidence: text mining, prediction, high-throughput screens or automatic expansion of pathway diagrams; not curated as such by hand
Identifier: A0A8I5Y7K9

Text-mined or predicted regulation:
A6IH00 acts on Mtdh [REACH, RLIMS-P; PMID 23836654]
A6IW61 acts on Mtdh [REACH, RLIMS-P, Sparser; PMID 25849741]
Egf acts on Mtdh [BEL-Large-Corpus; PMID 17081983]
Egr1 regulates transcription of Mtdh [PAZAR, DoRothEA confidence D; PMID 20690147]
Rela induces transcription of Mtdh [ExTRI; PMID 16452207]
Transcription factors without a cited paper, each regulates transcription of Mtdh: A0A8I5ZMQ8, E2f4, Esr1, Ets1, Fos, Foxa1, Gata3, Spi1, Tal1, Tfap2c, Zfp263 [PAZAR, DoRothEA confidence D]; A0A8I6AE94 [ARACNe-GTEx, ReMap, DoRothEA confidence C]; Arid2, Foxp1, Terf2 [ReMap, DoRothEA confidence D]; Creb3l1 [JASPAR, ReMap, DoRothEA confidence C]; Mitf [HOCOMOCO, PAZAR, DoRothEA confidence C]; Usf2 [HOCOMOCO, JASPAR, ReMap, DoRothEA confidence C]